Fatty acid beta-oxidation in Cedecea lapagei

Class: Lipid metabolism. Proteins placed by automatic annotation (unreviewed entries).

Member: enoyl-CoA hydratase (EC 4.2.1.17); 3-hydroxyacyl-CoA dehydrogenase (EC 1.1.1.35); 3-hydroxybutyryl-CoA epimerase (EC 5.1.2.3); Delta(3)-Delta(2)-enoyl-CoA isomerase (EC 5.3.3.8). Genes: fadB (NCTC11466_04383, A0A3S4MIS2)
  a (3S)-3-hydroxyacyl-CoA = a (2E)-enoyl-CoA + H2O [RHEA:16105]
  a (3S)-3-hydroxyacyl-CoA + NAD(+) = a 3-oxoacyl-CoA + NADH + H(+) [RHEA:22432]
  a 4-saturated-(3S)-3-hydroxyacyl-CoA = a (3E)-enoyl-CoA + H2O [RHEA:20724]
  (3S)-3-hydroxybutanoyl-CoA = (3R)-3-hydroxybutanoyl-CoA [RHEA:21760]
  a (3E)-enoyl-CoA = a 4-saturated (2E)-enoyl-CoA [RHEA:45228]
  a (3Z)-enoyl-CoA = a 4-saturated (2E)-enoyl-CoA [RHEA:45900]
Member: long-chain-acyl-CoA dehydrogenase (EC 1.3.8.8); medium-chain acyl-CoA dehydrogenase (EC 1.3.8.7). Genes: NCTC11466_03686 (A0A3S4IK48)
  a long-chain 2,3-saturated fatty acyl-CoA + oxidized [electron-transfer flavoprotein] + H(+) = a long-chain (2E)-enoyl-CoA + reduced [electron-transfer flavoprotein] [RHEA:17721]
  a medium-chain 2,3-saturated fatty acyl-CoA + oxidized [electron-transfer flavoprotein] + H(+) = a medium-chain (2E)-enoyl-CoA + reduced [electron-transfer flavoprotein] [RHEA:14477]
Member: acetyl-CoA C-acyltransferase (EC 2.3.1.16). Genes: fadI (NCTC11466_01252, A0A447UZQ7), fadA (NCTC11466_04384, A0A447V811)
  an acyl-CoA + acetyl-CoA = a 3-oxoacyl-CoA + CoA [RHEA:21564]
Member: 3-hydroxyacyl-CoA dehydrogenase (EC 1.1.1.35). Genes: fadJ (NCTC11466_01253, A0A447UZE2)
  a (3S)-3-hydroxyacyl-CoA + NAD(+) = a 3-oxoacyl-CoA + NADH + H(+) [RHEA:22432]
